L-arabinose degradation via L-ribulose in Fibrisoma montanum

Class: Carbohydrate degradation. Proteins placed by automatic annotation (unreviewed entries).

Sub-pathway: D-xylulose 5-phosphate from L-arabinose (bacterial route)
Step 1 of 3: L-arabinose isomerase (EC 5.3.1.4). Genes: araA (DYU11_25315, A0A418M1D5)
  beta-L-arabinopyranose = L-ribulose [RHEA:14821]
Step 2 of 3: ribulokinase (EC 2.7.1.16). Genes: araB (DYU11_25310, A0A418M1C6)
  D-ribulose + ATP = D-ribulose 5-phosphate + ADP + H(+) [RHEA:17601]
  L-ribulose + ATP = L-ribulose 5-phosphate + ADP + H(+) [RHEA:22072]
